L-proline degradation into L-glutamate in Leishmania enriettii

Class: Amino-acid degradation. Proteins placed by automatic annotation (unreviewed entries).

Sub-pathway: L-glutamate from L-proline
Step 2 of 2: L-glutamate gamma-semialdehyde dehydrogenase (EC 1.2.1.88). Genes: CUR178_08357 (A0A836HMP2)
  L-glutamate 5-semialdehyde + NAD(+) + H2O = L-glutamate + NADH + 2 H(+) [RHEA:30235]
